MapMan bin: RNA biosynthesis > organelle machinery > RNA polymerase activities > plastid-encoded RNA polymerase (PEP) complex > regulatory co-factor components > component TAC15
Species: Punica granatum
Database: MapMan bin assignment (PLAZA 5.0)
Identifier: 15.6.1.2.3.5
Parent bin: RNA biosynthesis > organelle machinery > RNA polymerase activities > plastid-encoded RNA polymerase (PEP) complex > regulatory co-factor components

Genes assigned to this bin (1):
- PGR142G0010
